Fatty acid beta-oxidation in Rhodococcus oxybenzonivorans

Class: Lipid metabolism. Proteins placed by automatic annotation (unreviewed entries).

Member: enoyl-CoA hydratase (EC 4.2.1.17). Genes: CBI38_03555 (A0A2S2BQB6), CBI38_34895 (A0A2S2C6Q3), CBI38_35290 (A0A2S2C6W6)
  a (3S)-3-hydroxyacyl-CoA = a (2E)-enoyl-CoA + H2O [RHEA:16105]
  a 4-saturated-(3S)-3-hydroxyacyl-CoA = a (3E)-enoyl-CoA + H2O [RHEA:20724]
Member: enoyl-CoA hydratase (EC 4.2.1.17); 3-hydroxyacyl-CoA dehydrogenase (EC 1.1.1.35). Genes: CBI38_14905 (A0A2S2BVJ9)
  a (3S)-3-hydroxyacyl-CoA = a (2E)-enoyl-CoA + H2O [RHEA:16105]
  a (3S)-3-hydroxyacyl-CoA + NAD(+) = a 3-oxoacyl-CoA + NADH + H(+) [RHEA:22432]
  a 4-saturated-(3S)-3-hydroxyacyl-CoA = a (3E)-enoyl-CoA + H2O [RHEA:20724]
Member: 3-hydroxyacyl-CoA dehydrogenase (EC 1.1.1.35). Genes: CBI38_02905 (A0A2S2BPY3), CBI38_17055 (A0A2S2BWN3), CBI38_35110 (A0A2S2C6Q1)
  a (3S)-3-hydroxyacyl-CoA + NAD(+) = a 3-oxoacyl-CoA + NADH + H(+) [RHEA:22432]
